Carbon fixation pathways in prokaryotes - Paraburkholderia caffeinilytica
KEGG pathway pcaf00720
Organism: Paraburkholderia caffeinilytica (Prokaryotes > Bacteria > Betaproteobacteria > Paraburkholderia)
Derived from the reference map by orthology, which does not show that the pathway is active here.
Class: Metabolism > Energy metabolism

Carbon fixation is an important pathway for autotrophs living in various environments. Plants and cyanobacteria fix CO2 as organic compounds using solar energy mainly by the reductive pentose phosphate cycle (also called Calvin cycle, Calvin-Benson cycle, or Calvin-Benson-Bassham cycle). There are, at least, five additional carbon fixation pathways known to exist in autotrophic bacteria and archaea, which differ in reducing compounds, energy source, and oxygen sensitivity of enzymes. (i) The reductive citric acid cycle (Arnon-Buchanan cycle) is found in microaerophiles and anaerobes, such as green sulfur bacteria. In one complete turn of this cycle, four molecules of CO2 are fixed by the enzymes that are sensitive to oxygen, resulting in the production of one molecule of oxaloacetate, which is itself an intermediate of the cycle. (ii) The reductive acetyl-CoA pathway (Wood-Ljungdahl pathway) is found in strictly anaerobic bacteria and archaea (Proteobacteria, Planctomycetes, Spirochaetes, and Euryarchaeota), some of which are methane-forming. A bifunctional enzyme, carbon monoxide dehydrogenase/acetyl-CoA synthase, catalyzes the reactions from CO2 to CO and from CO2 to a methyl group, and then to generate acetyl-CoA. (iii) The 3-hydroxypropionate bicycle is found in some green non-sulphur bacteria of the family Chloroflexaceae. In one complete turn of this bicycle, three molecules of bicarbonate are converted into one molecule of pyruvate. In addition, this bicycle provides the secondary benefit of useful intermediates for biosynthesis: acetyl-CoA, glyoxylate, and succinyl-CoA. (iv) The hydroxypropionate-hydroxybutyrate cycle is found in aerobic Crenarchaeota, Acidianus, Metallosphaera, and Sulfolobales. Some of the intermediates and the carboxylation reactions are the same as in the 3-hydroxypropionate bicycle. One complete turn of this cycle generates two molecules of acetyl-CoA, one of which is reutilized in the the cycle and the other is removed for cell material biosynthesis. (v) The dicarboxylate-hydroxybutyrate cycle was named after its intermediates: succinate (a kind of dicarboxylate) and hydroxybutyrate. This cycle has been found only in Ignicoccus hospitals, a strictly anaerobic hyperthermophilic archaea. Recent genome study suggests that this cycle may exist in Desulfurococcales (to which Ignicoccus belongs) and Thermoproteales (a taxon close to the origin of archaea). The first half of the cycle, from acetyl-CoA to succinate-CoA, corresponds to the reductive citric acid cycle and the latter half of the cycle, from succinate-CoA to two molecules of acetyl-CoA, corresponds to the hydroxypropionate-hydroxybutyrate cycle.

Reductive citrate cycle (Arnon-Buchanan cycle) (module M00173, partly present):
Step 1: Acetyl-CoA => Pyruvate. Reaction R01196 or R10866. No gene is listed for this step.
Step 2: Pyruvate => Phosphoenolpyruvate. ATP + Pyruvate + H2O <=> AMP + Phosphoenolpyruvate + Orthophosphate (R00199, EC 2.7.9.2). Catalysed by pyruvate, water dikinase: DSC91_003758.
Step 3: Phosphoenolpyruvate => Oxaloacetate. Reaction R00345. No gene is listed for this step.
Step 4: Oxaloacetate => (S)-Malate. (S)-Malate + NAD+ <=> Oxaloacetate + NADH + H+ (R00342, EC 1.1.1.37). Catalysed by malate dehydrogenase: DSC91_002884.
Step 5: (S)-Malate <=> Fumarate. (S)-Malate <=> Fumarate + H2O (R01082, EC 4.2.1.2). Catalysed by fumarate hydratase, class I: DSC91_006482; fumarate hydratase, class II: DSC91_004338.
Step 6: Fumarate <=> Succinate. Quinone + Succinate <=> Hydroquinone + Fumarate (R02164, EC 1.3.5.1). Catalysed by succinate dehydrogenase flavoprotein subunit: DSC91_002880; succinate dehydrogenase iron-sulfur subunit: DSC91_002879; succinate dehydrogenase membrane anchor subunit: DSC91_002881.
Step 7: Succinate => Succinyl-CoA. ATP + Succinate + CoA <=> ADP + Orthophosphate + Succinyl-CoA (R00405, EC 6.2.1.5). Catalysed by succinyl-CoA synthetase alpha subunit: DSC91_004708; succinyl-CoA synthetase beta subunit: DSC91_004709.
Step 8: Succinyl-CoA => 2-Oxoglutarate. Reaction R01197. No gene is listed for this step.
Step 9: 2-Oxoglutarate => Isocitrate. Isocitrate + NADP+ <=> 2-Oxoglutarate + CO2 + NADPH + H+ (R00267, EC 1.1.1.42). Catalysed by isocitrate dehydrogenase: DSC91_000450, DSC91_004573.
Step 10: Isocitrate => cis-Aconitate. Isocitrate <=> cis-Aconitate + H2O (R01900, EC 4.2.1.3). Catalysed by aconitate hydratase: DSC91_002889.
Step 11: cis-Aconitate => Citrate. Citrate <=> cis-Aconitate + H2O (R01325, EC 4.2.1.3). Catalysed by aconitate hydratase: DSC91_002889.
Step 12: Citrate => (3S)-Citryl-CoA. Reaction R01322. No gene is listed for this step.
Step 13: (3S)-Citryl-CoA => Oxaloacetate + Acetyl-CoA. Reaction R00354. No gene is listed for this step.

Further reactions:
  Acetyl-CoA => Malonyl-CoA. ATP + Acetyl-CoA + HCO3- <=> ADP + Orthophosphate + Malonyl-CoA (R00742, EC 6.4.1.2). Catalysed by acetyl-CoA carboxylase, biotin carboxylase subunit: DSC91_000207, DSC91_004844; acetyl-CoA carboxylase carboxyl transferase subunit alpha: DSC91_003860; acetyl-CoA carboxylase biotin carboxyl carrier protein: DSC91_000211, DSC91_002564, DSC91_004843.
  3-Methylfumaryl-CoA => (3S)-Citramalyl-CoA. 3-Methylfumaryl-CoA + H2O <=> (3S)-Citramalyl-CoA (R09282, EC 4.2.1.153). Catalysed by 3-methylfumaryl-CoA hydratase: DSC91_002606.
  Acetoacetyl-CoA => Acetyl-CoA. 2 Acetyl-CoA <=> CoA + Acetoacetyl-CoA (R00238, EC 2.3.1.9). Catalysed by acetyl-CoA C-acetyltransferase: DSC91_005625, DSC91_006816, DSC91_007099, DSC91_007226.
  10-Formyltetrahydrofolate => 5,10-Methenyltetrahydrofolate. 5,10-Methenyltetrahydrofolate + H2O <=> 10-Formyltetrahydrofolate + H+ (R01655, EC 3.5.4.9). Catalysed by methylenetetrahydrofolate dehydrogenase (NADP+) / methenyltetrahydrofolate cyclohydrolase: DSC91_003955.
  5,10-Methenyltetrahydrofolate => 5,10-Methylenetetrahydrofolate. 5,10-Methylenetetrahydrofolate + NADP+ <=> 5,10-Methenyltetrahydrofolate + NADPH (R01220, EC 1.5.1.5). Catalysed by methylenetetrahydrofolate dehydrogenase (NADP+) / methenyltetrahydrofolate cyclohydrolase: DSC91_003955.
  5,10-Methylenetetrahydrofolate => 5-Methyltetrahydrofolate. 5-Methyltetrahydrofolate + NAD+ <=> 5,10-Methylenetetrahydrofolate + NADH + H+ (R07168, EC 1.5.1.54). Catalysed by methylenetetrahydrofolate reductase (NADH): DSC91_005149.
  Acetate => Acetyl-CoA. ATP + Acetate + CoA <=> AMP + Diphosphate + Acetyl-CoA (R00235, EC 6.2.1.1). Catalysed by acetyl-CoA synthetase: DSC91_006506.
